Protein translocation > nucleus > nucleocytoplasmic transport > nuclear pore complex (NPC) > inner ring > scaffold nucleoporin (CPR5)
Tripterygium wilfordii, MapMan bin assignment (PLAZA 5.0)

Identifier: 23.5.1.1.2.4
Parent bin: Protein translocation > nucleus > nucleocytoplasmic transport > nuclear pore complex (NPC) > inner ring

Genes assigned to this bin (2):
- TWI74G1183
- TWI53G2111
